2-deoxy-D-ribose 1-phosphate degradation in Deminuibacter soli

Class: Carbohydrate degradation. Proteins placed by automatic annotation (unreviewed entries).

Sub-pathway: D-glyceraldehyde 3-phosphate and acetaldehyde from 2-deoxy-alpha-D-ribose 1-phosphate
Step 2 of 2: deoxyribose-phosphate aldolase (EC 4.1.2.4). Genes: deoC (DXN05_00530, A0A3E1NNJ6)
  2-deoxy-D-ribose 5-phosphate = D-glyceraldehyde 3-phosphate + acetaldehyde [RHEA:12821]
